Multi-process regulation > Programmed Cell Death (PCD) system > PCD suppressor (BI-1)
Petunia axillaris, MapMan bin assignment (PLAZA 5.0)

Identifier: 27.2.3
Parent bin: Multi-process regulation > Programmed Cell Death (PCD) system

Genes assigned to this bin (3):
- Peaxi162Scf00650g00015
- Peaxi162Scf00446g00018
- Peaxi162Scf00102g00836
